plasmalogen biosynthesis

Organism: Homo sapiens
Source: HumanCyc (gene list; steps from MetaCyc)
The source copy stores no step order; order and directions below are inferred from shared metabolites.

Identifier: PWY-7782
Pathway class: Plasmalogen Biosynthesis
Expected taxonomic range: Metazoa
Key reactions: alkylglycerone-phosphate synthase

Reactions in order:
1. a long-chain fatty acyl-CoA + glycerone phosphate => a 1-long-chain acyl-glycerone 3-phosphate + coenzyme A (EC 2.3.1.42; 2.3.1.42-RXN)
   enzyme: glycerone-phosphate O-acyltransferase, encoded by GNPAT; located in membrane, peroxisome
2. a long-chain fatty acyl-CoA + 2 NADPH + 2 H+ => a long-chain fatty alcohol + coenzyme A + 2 NADP+ (EC 1.2.1.84; RXN-9344)
   enzyme: long-chain acyl-CoA reductase, encoded by FAR1; located in peroxisomal membrane
3. a 1-long-chain acyl-glycerone 3-phosphate + a long-chain fatty alcohol <=> a 1-alkyl-glycerone 3-phosphate + a long-chain fatty acid + H+ (EC 2.5.1.26; ALKYLGLYCERONE-PHOSPHATE-SYNTHASE-RXN)
   enzyme: alkylglycerone-phosphate synthase, encoded by AGPS; cofactors: FAD; located in peroxisome
   follows step 1
4. a 1-alkyl-glycerone 3-phosphate + NADPH + H+ => a 1-alkyl-sn-glycerol 3-phosphate + NADP+ (EC 1.1.1.101; RXN-17728)
5. an acyl-CoA + a 1-alkyl-sn-glycerol 3-phosphate <=> a 2-acyl-1-alkyl-sn-glycerol 3-phosphate + coenzyme A (EC 2.3.1.51; RXN-17729)
   enzyme: 1-alkyl-sn-glycero-3-phosphate acyltransferase, encoded by AGPAT1; located in endoplasmic reticulum membrane
6. a 2-acyl-1-alkyl-sn-glycerol 3-phosphate + H2O => a 2-acyl-1-alkyl-sn-glycerol + phosphate (EC 3.1.3.4; RXN-17730)
7. H+ + L-serine => ethanolamine + CO2 (EC 4.1.1; RXN-5641)
8. ATP + ethanolamine => ADP + H+ + phosphoryl-ethanolamine (EC 2.7.1.82; ETHANOLAMINE-KINASE-RXN)
   enzyme: Ethanolamine kinase 2, encoded by ETNK2
   enzyme: Ethanolamine kinase 1, encoded by ETNK1; located in cytoplasm
   enzyme: Ethanolamine kinase, encoded by CHKB; located in membrane
9. H+ + CTP + phosphoryl-ethanolamine => diphosphate + CDP-ethanolamine (EC 2.7.7.14; 2.7.7.14-RXN)
   enzyme: Ethanolamine-phosphate cytidylyltransferase, encoded by PCYT2
   follows step 12
10. a 2-acyl-1-alkyl-sn-glycerol + CDP-ethanolamine => a plasmanylethanolamine + CMP + H+ (EC 2.7.8.1; RXN-17731)
   enzyme: 2-acyl-1-alkyl-sn-glycerol ethanolaminephosphotransferase, encoded by CEPT1; located in endoplasmic reticulum membrane
   enzyme: 2-acyl-1-alkyl-sn-glycerol ethanolaminephosphotransferase, encoded by EPT1
   follows step 6
11. a plasmanylethanolamine + 2 ferrocytochrome b5 + dioxygen + 2 H+ => a plasmenylethanolamine + 2 ferricytochrome b5 + 2 H2O (EC 1.14.19.77; RXN-17732)
   enzyme: 2-acyl-1-alkyl-sn-glycero-3-phosphoethanolamine desaturase, encoded by TMEM189; located in endoplasmic reticulum membrane, endoplasmic reticulum, cytoplasm
12. a plasmenylethanolamine + H2O <=> a 2-acyl-1-Z-alk-1-enyl-sn-glycerol + O-phosphoethanolamine + H+ (EC 3.1.4.3; RXN-17734)
13. ATP + choline <=> ADP + H+ + phosphocholine (EC 2.7.1.32; CHOLINE-KINASE-RXN)
   enzyme: Choline kinase alpha, encoded by CHKA
   enzyme: Ethanolamine kinase, encoded by CHKB; located in membrane
14. H+ + phosphocholine + CTP => diphosphate + CDP-choline (EC 2.7.7.15; 2.7.7.15-RXN)
   enzyme: Choline-phosphate cytidylyltransferase A, encoded by PCYT1A; located in membrane
   enzyme: Choline-phosphate cytidylyltransferase B, encoded by PCYT1B; located in cytoplasm
15. a 2-acyl-1-Z-alk-1-enyl-sn-glycerol + CDP-choline => a plasmenylcholine + CMP + H+ (EC 2.7.8.22; 2.7.8.22-RXN)
   enzyme: 2-acyl-1-Z-alk-1-enyl-sn-glycerol cholinephosphotransferase, encoded by CEPT1; located in endoplasmic reticulum membrane
   follows step 12
16. a 2-acyl-1-alkyl-sn-glycerol + CDP-choline => a plasmanylcholine + CMP + H+ (EC 2.7.8.2; RXN-17733)
   enzyme: 2-acyl-1-alkyl-sn-glycerol cholinephosphotransferase, encoded by CEPT1; located in endoplasmic reticulum membrane
   follows step 14, 6

Genes (18): GNPAT, FAR1, AGPS, AGPAT1, ETNK2, ETNK1, CHKB, PCYT2, CEPT1, SELENOI, PEDS1, CHKA, PCYT1A, PCYT1B, FAR2, LPIN2, LPIN3, PHOSPHO1
